A KEGG organism pathway
Organism: Piscinibacterium candidicorallinum (Prokaryotes > Bacteria > Betaproteobacteria > Piscinibacterium)
Derived from the reference map by orthology, which does not show that the pathway is active here.
Only part of this genome's gene assignments is listed here.

## Reactions
Acyl phosphate + sn-Glycerol 3-phosphate => 1-Acyl-sn-glycerol 3-phosphate. Acyl phosphate + sn-Glycerol 3-phosphate <=> 1-Acyl-sn-glycerol 3-phosphate + Orthophosphate (R12241, EC 2.3.1.275). Catalysed by acyl phosphate:glycerol-3-phosphate acyltransferase: plsY (ACMDW7_11580).
1,2-Diacyl-sn-glycerol => Phosphatidate. ATP + 1,2-Diacyl-sn-glycerol <=> ADP + Phosphatidate (R02240, EC 2.7.1.107). Catalysed by diacylglycerol kinase (ATP): ACMDW7_06680.
Acyl-[acyl-carrier protein] => Acyl phosphate. Acyl-[acyl-carrier protein] + Orthophosphate <=> Acyl phosphate + Acyl-carrier protein (R12240, EC 2.3.1.274). Catalysed by phosphate acyltransferase: plsX (ACMDW7_07795).

The pathway described above: Glycerolipid metabolism - Piscinibacterium candidicorallinum
KEGG pathway pcaz00561
Class: Metabolism > Lipid metabolism
